Porphyrin metabolism - Opisthocomus hoazin (hoatzin)
KEGG pathway oha00860
Organism: Opisthocomus hoazin (hoatzin) (Eukaryotes > Animals > Birds > other Neoaves)
Derived from the reference map by orthology, which does not show that the pathway is active here.
Class: Metabolism > Metabolism of cofactors and vitamins

Heme biosynthesis, plants and bacteria, glutamate => heme (module M00121, partly present):
(1) L-Glutamate => L-Glutamyl-tRNA(Glu). tRNA(Glu) + L-Glutamate + ATP <=> L-Glutamyl-tRNA(Glu) + Diphosphate + AMP (R05578, EC 6.1.1.17). Catalysed by glutamyl-tRNA synthetase: EARS2 (104327404); bifunctional glutamyl/prolyl-tRNA synthetase: EPRS1 (104327861).
(2) L-Glutamyl-tRNA(Glu) => (S)-4-Amino-5-oxopentanoate. Reaction R04109. No gene is listed for this step.
(3) (S)-4-Amino-5-oxopentanoate => 5-Aminolevulinate. Reaction R02272. No gene is listed for this step.
(4) 5-Aminolevulinate => Porphobilinogen. 2 5-Aminolevulinate <=> Porphobilinogen + 2 H2O (R00036, EC 4.2.1.24). Catalysed by porphobilinogen synthase: ALAD (104335380).
(5) Porphobilinogen => Hydroxymethylbilane. 4 Porphobilinogen + H2O <=> Hydroxymethylbilane + 4 Ammonia (R00084, EC 2.5.1.61). Catalysed by hydroxymethylbilane synthase: HMBS (104332837).
(6) Hydroxymethylbilane => Uroporphyrinogen III. Hydroxymethylbilane <=> Uroporphyrinogen III + H2O (R03165, EC 4.2.1.75). Catalysed by uroporphyrinogen-III synthase: UROS (104329481).
(7) Uroporphyrinogen III => Coproporphyrinogen III. Uroporphyrinogen III <=> Coproporphyrinogen III + 4 CO2 (R03197, EC 4.1.1.37). Catalysed by uroporphyrinogen decarboxylase: UROD (104339526).
(8) Coproporphyrinogen III => Protoporphyrinogen IX. Reaction R03220 or R06895. No gene is listed for this step.
(9) Protoporphyrinogen IX => Protoporphyrin. Reaction R03222 or R09489 or R12605. No gene is listed for this step.
(10) Protoporphyrin => Heme. Protoporphyrin + Fe2+ <=> Heme + 2 H+ (R00310, EC 4.98.1.1). Catalysed by protoporphyrin/coproporphyrin ferrochelatase: FECH (104328502).

Further reactions:
  Cob(II)yrinate a,c diamide => Adenosyl cobyrinate a,c diamide. 2 ATP + 2 Cob(II)yrinate a,c diamide + [Reduced NADPH---hemoprotein reductase] <=> 2 Triphosphate + 2 Adenosyl cobyrinate a,c diamide + [Oxidized NADPH---hemoprotein reductase] (R12184, EC 2.5.1.17). Catalysed by cob(I)alamin adenosyltransferase: MMAB (104327796).
  Coproporphyrin III => Fe-coproporphyrin III. Fe-coproporphyrin III + 2 H+ <=> Coproporphyrin III + Fe2+ (R11329, EC 4.99.1.9). Catalysed by protoporphyrin/coproporphyrin ferrochelatase: FECH.
  Glycine => 5-Aminolevulinate. Succinyl-CoA + Glycine <=> 5-Aminolevulinate + CoA + CO2 (R00830, EC 2.3.1.37). Catalysed by 5-aminolevulinate synthase: ALAS1 (104336639).
  Cob(I)yrinate a,c diamide => Adenosyl cobyrinate a,c diamide. Cob(I)yrinate a,c diamide + ATP <=> Adenosyl cobyrinate a,c diamide + Triphosphate (R05220, EC 2.5.1.17). Catalysed by cob(I)alamin adenosyltransferase: MMAB.
  Uroporphyrinogen I => Coproporphyrinogen I. Uroporphyrinogen I <=> Coproporphyrinogen I + 4 CO2 (R04972, EC 4.1.1.37). Catalysed by uroporphyrinogen decarboxylase: UROD.
  Heme <=> Biliverdin + Fe2+. Heme + 3 [Reduced NADPH---hemoprotein reductase] + 3 Oxygen <=> Biliverdin + CO + Fe2+ + 3 [Oxidized NADPH---hemoprotein reductase] + 3 H2O (R00311, EC 1.14.14.18). Catalysed by heme oxygenase 1: HMOX1 (104338020); heme oxygenase 2: HMOX2 (104331023).
  Fe2+ => Fe3+. Oxygen + 4 Fe2+ + 4 H+ <=> 4 Fe3+ + 2 H2O (R00078, EC 1.16.3.1). Catalysed by ferritin heavy chain: FTH1 (104339410); ceruloplasmin: CP (104336580); hephaestin: HEPHL1 (104327670), HEPH (104331933); frataxin: FXN (104338991).
  Biliverdin => Bilirubin. Bilirubin + NAD+ <=> Biliverdin + NADH + H+ (R02391, EC 1.3.1.24). Catalysed by biliverdin reductase: BLVRA (104337145).
  Bilirubin => Bilirubin beta-diglucuronide. 2 UDP-glucuronate + Bilirubin <=> 2 UDP + Bilirubin beta-diglucuronide (R02389, EC 2.4.1.17). Catalysed by glucuronosyltransferase: UGT1A1 (104327544), UGT2B17 (104329201), 104337119, 104337128, 104337139, 104337149, 104337167, 104338716.
  Bilirubin beta-diglucuronide => D-Urobilinogen. Bilirubin beta-diglucuronide + 2 H2O + 3 Reduced acceptor <=> D-Urobilinogen + 2 D-Glucuronate + 3 Acceptor (R04979, EC 3.2.1.31). Catalysed by beta-glucuronidase: GUSB (104332796).
  Biliverdin => Bilirubin. Bilirubin + NADP+ <=> Biliverdin + NADPH + H+ (R02393, EC 1.3.1.24). Catalysed by biliverdin reductase: BLVRA.
  Heme => Cytochrome c. Cytochrome c <=> Apocytochrome c + Heme (R02480, EC 4.4.1.17). Catalysed by cytochrome c heme-lyase: HCCS (104335438).
  Heme => Heme O. Heme + H2O + trans,trans-Farnesyl diphosphate <=> Heme O + Diphosphate (R07411, EC 2.5.1.141). Catalysed by heme o synthase: COX10 (104334883).
  Heme O => Heme A. Heme O + H2O + 2 Acceptor <=> Heme A + 2 Reduced acceptor (R07412, EC 1.17.99.9). Catalysed by heme a synthase: COX15 (104338196).
  Cob(I)alamin => Cobamide coenzyme. ATP + Cob(I)alamin <=> Triphosphate + Cobamide coenzyme (R01492, EC 2.5.1.17). Catalysed by cob(I)alamin adenosyltransferase: MMAB.
  Cobinamide => Adenosyl cobinamide. ATP + Cobinamide <=> Triphosphate + Adenosyl cobinamide (R07268, EC 2.5.1.17). Catalysed by cob(I)alamin adenosyltransferase: MMAB.
